Organism: Bradyrhizobium daqingense. Proteins placed by automatic annotation (unreviewed entries).

Sub-pathway: FMN from riboflavin (ATP route)
Step 1 of 1: riboflavin kinase (EC 2.7.1.26); FAD synthase (EC 2.7.7.2). Genes: IQ17_06036 (A0A562KRD3)
  riboflavin + ATP = FMN + ADP + H(+) [RHEA:14357]
  FMN + ATP + H(+) = FAD + diphosphate [RHEA:17237]

Pathway: FMN biosynthesis (cofactor biosynthesis) in Bradyrhizobium daqingense.
